Organism: Tannerella forsythia 92A2, genome GCF_000238215.1 (Bacteroidota); 8 of 12 orthologous groups of one pathway present.

- AtpA, FoF1-type ATP synthase, alpha subunit (COG0056; EC 7.1.2.2): BFO_RS02910 (WP_041591068.1, 530 aa)
- AtpD, FoF1-type ATP synthase, beta subunit (COG0055; EC 7.1.2.2): BFO_RS02945 (WP_014224106.1, 507 aa)
- AtpG, FoF1-type ATP synthase, gamma subunit (COG0224; EC 7.1.2.2): BFO_RS02905 (WP_014224098.1, 286 aa)
- AtpH, FoF1-type ATP synthase, delta subunit (COG0712; EC 7.1.2.2): BFO_RS02915 (WP_014224100.1, 192 aa)
- AtpC, FoF1-type ATP synthase, epsilon subunit (COG0355; EC 7.1.2.2): BFO_RS02940 (WP_014224105.1, 81 aa)
- AtpB, FoF1-type ATP synthase, membrane subunit a (COG0356; EC 7.1.2.2): BFO_RS02930 (WP_244262955.1, 340 aa)
- AtpF, FoF1-type ATP synthase, membrane subunit b or b' (COG0711; EC 7.1.2.2): BFO_RS02920 (WP_014224101.1, 164 aa)
- AtpE, FoF1-type ATP synthase, membrane subunit c/Archaeal/vacuolar-type H+-ATPase, subunit K (COG0636; EC 7.1.2.2): BFO_RS02925 (WP_014224102.1, 83 aa)
Not found in this genome: AtpI (COG3312), AtpZ (COG5336), Atp1 (COG5756), AtpR (COG5757)

Pathway or system: FoF1-type ATP synthase.
